Acetoin degradation in Brachybacterium paraconglomeratum

Class: Ketone degradation. Proteins placed by automatic annotation (unreviewed entries).

Other members. Genes: DS079_07605 (A0A3R8RQ99)
